Nucleotides in Sulfuricurvum kujiense DSM 16994
Subsystem of EMBL GEMs Sulfuricurvum kujiense DSM 16994, a genome-scale metabolic model of Sulfuricurvum kujiense DSM 16994. It holds 3 reactions and 4 genes.
The model file names no subsystems; reactions are grouped by the subsystem or pathway that their identifiers have in BiGG, VMH, KEGG or MetaCyc, so a group may be only a fragment of its pathway.

- CMP + CTP ⇌ 2 CDP in the cytosol. Adenylate kinase, encoded by WP_013459860.1.
- CTP + DCMP ⇌ CDP + DCDP in the cytosol. Adenylate kinase, encoded by WP_013459860.1.
- ATP + H+ + Sulfate → Adenosine 5'-phosphosulfate + Diphosphate in the cytosol. Sulfate adenylyltransferase (EC 2.7.7.4), encoded by WP_013459516.1 or (WP_013459917.1 and WP_013459918.1).

Genes: WP_013459860.1, WP_013459516.1, WP_013459917.1, WP_013459918.1